A KEGG organism pathway
Organism: Acidianus hospitalis (Prokaryotes > Archaea > Thermoproteota > Acidianus)
Genes are placed on KEGG's reference pathway by orthology. The organism may not use every step.

## Genes
* Ahos_0656: ribosomal protein S2 [K02967]
* Ahos_0850: ribosomal protein S3 [K02982]
* Ahos_0663: ribosomal protein S4 [K02986]
* Ahos_0864: ribosomal protein S5 [K02988]
* Ahos_0741: ribosomal protein S7 [K02992]
* Ahos_0859: ribosomal protein S8 [K02994]
* Ahos_0658: ribosomal protein S9 [K02996]
* Ahos_0739: ribosomal protein S10 [K02946]
* Ahos_0662: ribosomal protein S11 [K02948]
* Ahos_0743: ribosomal protein S12 [K02950]
* Ahos_0664: ribosomal protein S13 [K02952]
* Ahos_0858: ribosomal protein S14 [K02954]
* Ahos_0717: ribosomal S13-S15 domain protein [K02956]
* Ahos_0853: ribosomal protein S17 [K02961]
* Ahos_0848: ribosomal protein S19 [K02965]
* Ahos_0821: ribosomal protein S3Ae [K02984]
* Ahos_0856: ribosomal protein S4a [K02987]
* Ahos_0714: Ribosomal protein S6e [K02991]
* Ahos_0891: ribosomal protein S8ae [K02995]
* Ahos_0792: ribosomal protein S17E (rps17E) [K02962]
* Ahos_1285: ribosomal protein S19e [K02966]
* Ahos_0693: ribosomal protein S24E (rps24E) [K02974]
* Ahos_0705: ribosomal protein S25e [K02975]
* Ahos_1171: ribosomal protein S26e [K02976]
* Ahos_1251: Ribosomal protein S27E [K02978]
* Ahos_0694: Ribosomal protein S27a [K02977]
* Ahos_0754: ribosomal protein S28e [K02979]
* Ahos_1386: ribosomal protein S30a [K02983]
* Ahos_1296: ribosomal protein L1 [K02863]
* Ahos_0847: ribosomal protein L2 [K02886]
* Ahos_0844: ribosomal protein L3 [K02906]
* Ahos_0857: ribosomal protein L5 [K02931]
* Ahos_0860: ribosomal protein L6 [K02933]
* Ahos_1297: ribosomal protein L10 [K02864]
* Ahos_1295: ribosomal protein L11 [K02867]
* Ahos_1298: ribosomal protein 60S [K02869]
* Ahos_0659: ribosomal protein L13 [K02871]
* Ahos_0854: ribosomal protein L14b [K02874]
* Ahos_0866: ribosomal protein L15 [K02876]
* Ahos_0863: ribosomal protein L18P/L5E [K02881]
* Ahos_0849: ribosomal protein L22 [K02890]
* Ahos_0846: Ribosomal protein L23a [K02892]
* Ahos_0855: ribosomal protein L24 [K02895]
* Ahos_0851: ribosomal protein L29 [K02904]
* Ahos_0865: ribosomal protein L30P [K02907]
* Ahos_0845: ribosomal protein L4a [K02930]
* Ahos_0594: ribosomal protein L7Ae [K02936]
* Ahos_1224: ribosomal protein L16 [K02866]
* Ahos_0198: ribosomal protein L13ae [K02873]
* Ahos_0733: ribosomal protein L14 [K02875]
* Ahos_0824: Ribosomal protein L15e [K02877]
* Ahos_0660: ribosomal protein L15 [K02883]
* Ahos_0862: Ribosomal protein L19e [K02885]
* Ahos_0815: ribosomal protein L21e [K02889]
* Ahos_0753: ribosomal protein L24E [K02896]
* Ahos_0745: ribosomal protein L30e [K02908]
* Ahos_1288: ribosomal protein L31E (rpl31E) [K02910]
* Ahos_0861: ribosomal protein L32a [K02912]
* Ahos_0870: Ribosomal protein L34ae [K02915]
* Ahos_0813: ribosomal protein L37e [K02922]
* Ahos_0833: ribosomal protein L37ae [K02921]
* Ahos_1287: ribosomal protein L39e [K02924]
* Ahos_0634: ribosomal protein L40e [K02927]
* Ahos_1250: Ribosomal protein L44E [K02929]
* Ahos_1290: ribosomal LX protein [K02944]
* Ahos_r0002: 16S ribosomal RNA [K01977]
* Ahos_r0003: 23S ribosomal RNA [K01980]
* Ahos_r0001: 5S ribosomal RNA [K01985]

This pathway is Ribosome - Acidianus hospitalis.
KEGG pathway aho03010
Class: Genetic Information Processing > Translation
